L-arginine biosynthesis in Streptomyces vinaceus

Class: Amino-acid biosynthesis. Proteins placed by automatic annotation (unreviewed entries).

Sub-pathway: N(2)-acetyl-L-ornithine from L-glutamate
Step 1 of 4: amino-acid N-acetyltransferase (EC 2.3.1.1); glutamate N-acetyltransferase (EC 2.3.1.35). Genes: argJ (CP980_26825, A0A5J6JES0)
  L-glutamate + acetyl-CoA = N-acetyl-L-glutamate + CoA + H(+) [RHEA:24292]
  N(2)-acetyl-L-ornithine + L-glutamate = N-acetyl-L-glutamate + L-ornithine [RHEA:15349]
Step 2 of 4: acetylglutamate kinase (EC 2.7.2.8). Genes: argB (CP980_26830, A0A5J6JF09)
  N-acetyl-L-glutamate + ATP = N-acetyl-L-glutamyl 5-phosphate + ADP [RHEA:14629]
Step 3 of 4: N-acetyl-gamma-glutamyl-phosphate reductase (EC 1.2.1.38). Genes: argC (CP980_26820, A0A5J6JBJ0)
  N-acetyl-L-glutamate 5-semialdehyde + phosphate + NADP(+) = N-acetyl-L-glutamyl 5-phosphate + NADPH + H(+) [RHEA:21588]
Step 4 of 4: acetylornithine transaminase (EC 2.6.1.11). Genes: argD (CP980_26835, A0A5J6JDZ8)
  N(2)-acetyl-L-ornithine + 2-oxoglutarate = N-acetyl-L-glutamate 5-semialdehyde + L-glutamate [RHEA:18049]

Sub-pathway: carbamoyl phosphate from bicarbonate
Step 1 of 1: carbamoyl-phosphate synthase (glutamine-hydrolyzing) (EC 6.3.5.5). Genes: carA (CP980_27370, A0A5J6JF95)
  hydrogencarbonate + L-glutamine + 2 ATP + H2O = carbamoyl phosphate + L-glutamate + 2 ADP + phosphate + 2 H(+) [RHEA:18633]
  L-glutamine + H2O = L-glutamate + NH4(+) [RHEA:15889]
Step 1 of 1: carbamoyl-phosphate synthase (glutamine-hydrolyzing) (EC 6.3.5.5); carbamoyl-phosphate synthase (ammonia) (EC 6.3.4.16). Genes: carB (CP980_27375, A0A5J6JE82)
  hydrogencarbonate + L-glutamine + 2 ATP + H2O = carbamoyl phosphate + L-glutamate + 2 ADP + phosphate + 2 H(+) [RHEA:18633]
  hydrogencarbonate + NH4(+) + 2 ATP = carbamoyl phosphate + 2 ADP + phosphate + 2 H(+) [RHEA:18029]

Sub-pathway: L-arginine from L-ornithine and carbamoyl phosphate
Step 2 of 3: argininosuccinate synthase (EC 6.3.4.5). Genes: argG (CP980_31425, A0A5J6JDL2), argG (CP980_26865, A0A5J6JL62)
  L-citrulline + L-aspartate + ATP = 2-(N(omega)-L-arginino)succinate + AMP + diphosphate + H(+) [RHEA:10932]
Step 3 of 3: argininosuccinate lyase (EC 4.3.2.1). Genes: argH (CP980_26870, A0A5J6JBB6)
  2-(N(omega)-L-arginino)succinate = fumarate + L-arginine [RHEA:24020]

Not placed at a step:
Other members. Genes: argR (CP980_26840, A0A5J6JHV0)
